Pathway: Amino sugar and nucleotide sugar metabolism - Rhodothermaceae bacterium RA
KEGG pathway rbar00520
Organism: Rhodothermaceae bacterium RA (Prokaryotes > Bacteria > Rhodothermota > unclassified Rhodothermaceae)
Genes are placed on KEGG's reference pathway by orthology. The organism may not use every step.
Class: Metabolism > Glycan biosynthesis and metabolism

UDP-Glc biosynthesis, Glc => UDP-Glc (module M00549, complete in this genome)
(1) alpha-D-Glucose => alpha-D-Glucose 6-phosphate. ATP + alpha-D-Glucose <=> ADP + alpha-D-Glucose 6-phosphate (R01786, EC 2.7.1.2). Catalysed by glucokinase: AWN76_004270. Alternatively: Polyphosphate + alpha-D-Glucose <=> Polyphosphate + alpha-D-Glucose 6-phosphate (R02189, EC 2.7.1.63). Catalysed by polyphosphate glucokinase: AWN76_017730.
(2) alpha-D-Glucose 6-phosphate <=> D-Glucose 1-phosphate. D-Glucose 1-phosphate <=> alpha-D-Glucose 6-phosphate (R00959, EC 5.4.2.2). Catalysed by phosphoglucomutase: AWN76_018330.
(3) D-Glucose 1-phosphate <=> UDP-glucose. UTP + D-Glucose 1-phosphate <=> Diphosphate + UDP-glucose (R00289, EC 2.7.7.9). Catalysed by UTP--glucose-1-phosphate uridylyltransferase: AWN76_008970.

GDP-D-Rha4N biosynthesis, Fru-6P => GDP-D-Rha4N (module M01006, complete in this genome)
(1) D-Fructose 6-phosphate <=> D-Mannose 6-phosphate. D-Mannose 6-phosphate <=> D-Fructose 6-phosphate (R00772, EC 5.3.1.8). Catalysed by glucose/mannose-6-phosphate isomerase: AWN76_005185.
(2) D-Mannose 6-phosphate <=> D-Mannose 1-phosphate (R01818, EC 5.4.2.8). Catalysed by phosphomannomutase: AWN76_000745.
(3) D-Mannose 1-phosphate <=> GDP-mannose. GTP + D-Mannose 1-phosphate <=> Diphosphate + GDP-mannose (R00885, EC 2.7.7.13). Catalysed by mannose-1-phosphate guanylyltransferase: AWN76_009320.
(4) GDP-mannose => GDP-4-dehydro-6-deoxy-D-mannose. GDP-mannose <=> GDP-4-dehydro-6-deoxy-D-mannose + H2O (R00888, EC 4.2.1.47). Catalysed by GDPmannose 4,6-dehydratase: AWN76_009225.
(5) GDP-4-dehydro-6-deoxy-D-mannose => GDP-4-amino-4,6-dideoxy-alpha-D-mannose. GDP-4-amino-4,6-dideoxy-alpha-D-mannose + 2-Oxoglutarate <=> GDP-4-dehydro-6-deoxy-D-mannose + L-Glutamate (R10460, EC 2.6.1.102). Catalysed by perosamine synthetase: AWN76_009235.

UDP-GlcA/GalA biosynthesis, UDP-Glc => UDP-GlcA => UDP-GalA (module M00999, complete in this genome)
(1) UDP-glucose => UDP-glucuronate. UDP-glucose + H2O + 2 NAD+ <=> UDP-glucuronate + 2 NADH + 2 H+ (R00286, EC 1.1.1.22). Catalysed by UDPglucose 6-dehydrogenase: AWN76_000940.
(2) UDP-glucuronate <=> UDP-D-galacturonate (R01385, EC 5.1.3.6). Catalysed by UDP-glucuronate 4-epimerase: AWN76_015390.

Further reactions
D-Fructose 6-phosphate => D-Glucosamine 6-phosphate. L-Glutamine + D-Fructose 6-phosphate <=> L-Glutamate + D-Glucosamine 6-phosphate (R00768, EC 2.6.1.16). Catalysed by glutamine---fructose-6-phosphate transaminase (isomerizing): AWN76_000780.
UDP-N-acetyl-alpha-D-glucosamine => UDP-N-acetyl-3-(1-carboxyvinyl)-D-glucosamine. Phosphoenolpyruvate + UDP-N-acetyl-alpha-D-glucosamine <=> UDP-N-acetyl-3-(1-carboxyvinyl)-D-glucosamine + Orthophosphate (R00660, EC 2.5.1.7). Catalysed by UDP-N-acetylglucosamine 1-carboxyvinyltransferase: AWN76_006315.
1,6-Anhydro-N-acetyl-beta-muramate => N-Acetylmuramic acid 6-phosphate. ATP + 1,6-Anhydro-N-acetyl-beta-muramate + H2O <=> ADP + N-Acetylmuramic acid 6-phosphate (R12755, EC 2.7.1.170). Catalysed by anhydro-N-acetylmuramic acid kinase: AWN76_015955.
alpha-D-Galactose => alpha-D-Galactose 1-phosphate. ATP + alpha-D-Galactose <=> ADP + alpha-D-Galactose 1-phosphate (R01092, EC 2.7.1.6). Catalysed by galactokinase: AWN76_013675, AWN76_016320.
UDP-glucose <=> UDP-alpha-D-galactose (R00291, EC 5.1.3.2). Catalysed by UDP-glucose 4-epimerase: AWN76_003355.
D-Glucuronate => D-Glucuronate 1-phosphate. ATP + D-Glucuronate <=> ADP + D-Glucuronate 1-phosphate (R01476, EC 2.7.1.43). Catalysed by glucuronokinase: AWN76_008975.
UDP-N-acetyl-alpha-D-glucosamine <=> UDP-N-acetyl-D-mannosamine (R00420, EC 5.1.3.14). Catalysed by UDP-N-acetylglucosamine 2-epimerase (non-hydrolysing): AWN76_015585.
Chitin => N-Acetyl-D-glucosamine. Chitin + H2O <=> N-Acetyl-D-glucosamine + Chitin (R01206, EC 3.2.1.14). Catalysed by chitinase: AWN76_013290.
Chitin => Chitobiose. Chitin + H2O <=> Chitobiose + Chitin (R02334, EC 3.2.1.14). Catalysed by chitinase: AWN76_013290.
Chitobiose => N-Acetyl-D-glucosamine. Chitobiose + H2O <=> 2 N-Acetyl-D-glucosamine (R00022, EC 3.2.1.52). Catalysed by beta-N-acetylhexosaminidase: AWN76_007640, AWN76_016635, AWN76_000305; hexosaminidase: AWN76_014530.
N-Acetylmuramic acid 6-phosphate <=> N-Acetyl-D-glucosamine 6-phosphate. (R)-Lactate + N-Acetyl-D-glucosamine 6-phosphate <=> N-Acetylmuramic acid 6-phosphate + H2O (R08555, EC 4.2.1.126). Catalysed by N-acetylmuramic acid 6-phosphate etherase: AWN76_012695.
alpha-D-Glucose 6-phosphate <=> beta-D-Fructose 6-phosphate (R02740, EC 5.3.1.9). Catalysed by glucose-6-phosphate isomerase: AWN76_012860; glucose/mannose-6-phosphate isomerase: AWN76_005185.
alpha-D-Glucose 6-phosphate <=> D-Fructose 6-phosphate (R13199, EC 5.3.1.9). Catalysed by glucose-6-phosphate isomerase: AWN76_012860; glucose/mannose-6-phosphate isomerase: AWN76_005185.
D-Glucose 1-phosphate <=> ADP-glucose. ATP + D-Glucose 1-phosphate <=> Diphosphate + ADP-glucose (R00948, EC 2.7.7.27). Catalysed by glucose-1-phosphate adenylyltransferase: AWN76_002550.
Arabinan => L-Arabinose. Arabinan + H2O <=> Arabinan + L-Arabinose (R01762, EC 3.2.1.55). Catalysed by alpha-L-arabinofuranosidase: AWN76_012350.
GDP-L-fucose <=> GDP-4-dehydro-6-deoxy-D-mannose. GDP-L-fucose + NADP+ <=> GDP-4-dehydro-6-deoxy-D-mannose + NADPH + H+ (R05692, EC 1.1.1.271). Catalysed by GDP-L-fucose synthase: AWN76_009230.
D-Fructose => D-Fructose 6-phosphate. ATP + D-Fructose <=> ADP + D-Fructose 6-phosphate (R00760, EC 2.7.1.4). Catalysed by fructokinase: AWN76_015270, AWN76_014465.

Other genes on the map
AWN76_015730: UDP-N-acetyl-D-glucosamine dehydrogenase [K13015; EC 1.1.1.136]
AWN76_001865: oxidoreductase [K13020; EC 1.1.1.335]
AWN76_017880: transcriptional regulator [K13017; EC 2.6.1.98]
AWN76_017885: UDP-3-O-(3-hydroxymyristoyl)glucosamine N-acyltransferase [K13018; EC 2.3.1.201]
AWN76_007345: UDP-N-acetylglucosamine 2-epimerase (non-hydrolyzing) [K13019; EC 5.1.3.23]

Modules complete in this genome
UDP-Glc biosynthesis, Glc => UDP-Glc (M00549)
UDP-GlcA/GalA biosynthesis, UDP-Glc => UDP-GlcA => UDP-GalA (M00999)
GDP-D-Rha4N biosynthesis, Fru-6P => GDP-D-Rha4N (M01006)
GDP-Man biosynthesis, Fru-6P => GDP-Man (M01000)
